Organism: Drosophila guanche. Proteins placed by automatic annotation (unreviewed entries).

Sub-pathway: (S)-allantoin from urate
Step 1 of 3: factor independent urate hydroxylase (EC 1.7.3.3). Genes: DGUA_6G012532 (A0A3B0K7Z4)
  urate + O2 + H2O = 5-hydroxyisourate + H2O2 [RHEA:21368]

Pathway: urate degradation (purine metabolism) in Drosophila guanche.
